Organism: Oryza sativa ssp. japonica
Source: MapMan bin assignment (PLAZA 5.0)

Pyridoxal kinase (1):
- LOC4352717 (pyridoxal kinase)

MapMan bin: Coenzyme metabolism > pyridoxalphosphate biosynthesis > salvage biosynthetic pathway
Identifier: 7.7.2
Parent bin: Coenzyme metabolism > pyridoxalphosphate biosynthesis
Child terms with annotated genes: Coenzyme metabolism > pyridoxalphosphate biosynthesis > salvage biosynthetic pathway > pyridoxal kinase (SNO1/SOS4) (1)
